One subsystem of EMBL GEMs Salegentibacter flavus DSM 17794, a genome-scale metabolic model of Salegentibacter flavus DSM 17794: 3 reactions and 1 gene.
The model file names no subsystems; reactions are grouped by the subsystem or pathway that their identifiers have in BiGG, VMH, KEGG or MetaCyc, so a group may be only a fragment of its pathway.

1. FMN reductase  NADPH dependent
   FMN + H+ + NADPH -> NADP+ + Flavin mononucleotide reduced  (cytosol)

2. Menauinol oxidase  72 protons
   4 H+ [cytosol] + 0.5 O2 [cytosol] + Menaquinol 7 [cytosol] -> H2O [cytosol] + 4 H+ [extracellular space] + Menaquinone 7 [cytosol]

3. NADH dehydrogenase  Menaquinone 7  no proton
   H+ + NADH + Menaquinone 7 -> NAD+ + Menaquinol 7  (cytosol)
   Genes: WP_093406343.1

Subsystem: Membrane bioenergetics